A KEGG organism pathway
Organism: Saccharothrix espanaensis (Prokaryotes > Bacteria > Actinomycetota > Saccharothrix)
Genes are placed on KEGG's reference pathway by orthology. The organism may not use every step.

## Genes
- gtuS-5 (BN6_73590): Glycosyltransferase [K02851; EC 2.7.8.33, 2.7.8.35]

The pathway described above: O-Antigen repeat unit biosynthesis - Saccharothrix espanaensis
KEGG pathway sesp00542
Class: Metabolism > Glycan biosynthesis and metabolism
